Lipoprotein biosynthesis (diacylglyceryl transfer) in Clostridium tepidiprofundi DSM 19306

Class: Protein modification. Proteins placed by automatic annotation (unreviewed entries).

Member: phosphatidylglycerol--prolipoprotein diacylglyceryl transferase (EC 2.5.1.145). Genes: lgt (CLTEP_07540, A0A151B6E3)
  L-cysteinyl-[prolipoprotein] + a 1,2-diacyl-sn-glycero-3-phospho-(1'-sn-glycerol) = an S-1,2-diacyl-sn-glyceryl-L-cysteinyl-[prolipoprotein] + sn-glycerol 1-phosphate + H(+) [RHEA:56712]
